Pathway: Pancreatic secretion - Arvicola amphibius (Eurasian water vole)
KEGG pathway aamp04972
Organism: Arvicola amphibius (Eurasian water vole) (Eukaryotes > Animals > Mammals > Rodents)
The steps and any description are KEGG's general ones. This genome's genes are matched to them by orthology.
Class: Organismal Systems > Digestive system

The pancreas performs both exocrine and endocrine functions. The exocrine pancreas consists of two parts, the acinar and duct cells. The primary functions of pancreatic acinar cells are to synthesize and secrete digestive enzymes. Stimulation of the cell by secretagogues such as acetylcholine (ACh) and cholecystokinin (CCK) causes the generation of an intracellular Ca2+ signal. This signal, in turn, triggers the fusion of the zymogen granules with the apical plasma membrane, leading to the polarised secretion of the enzymes. The major task of pancreatic duct cells is the secretion of fluid and bicarbonate ions (HCO3-), which neutralize the acidity of gastric contents that enter the duodenum. An increase in intracellular cAMP by secretin is one of the major signals of pancreatic HCO3- secretion. Activation of the CFTR Cl- channel and the CFTR-dependent Cl-/HCO3- exchange activities is responsible for cAMP-induced HCO3- secretion.

## Interactions and regulation (reference wiring, genes placed by orthology)
- Key: -> activation, -| inhibition, => induced expression, =| repressed expression, --- binding, -+- dissociation, ..> indirect effect, -/- lost interaction, ... state change.
- Acetylcholine -> Chrm3
- Chrm3 -> 119812597 [GNAQ]
- 119812597 [GNAQ] -> Plcb2 group (Plcb2, Plcb1, Plcb4, Plcb3)
- Plcb2 group -> Diacylglycerol; D-myo-Inositol 1,4,5-trisphosphate
- Diacylglycerol -> Prkca/Prkcb/Prkcg
- D-myo-Inositol 1,4,5-trisphosphate -> Itpr1/Itpr2/Itpr3
- Cck is linked to Cckar (relation type not given)
- Cckar -> 119812597 [GNAQ]
- Cckar -> Cd38/Bst1 (indirect effect)
- Cd38/Bst1 -> Cyclic ADP-ribose; Nicotinic acid adenine dinucleotide phosphate
- Cyclic ADP-ribose -> Ryr2
- Nicotinic acid adenine dinucleotide phosphate -> Tpcn2
- Calcium cation ..> Kcnq1
- Calcium cation -> Clca1/Clca2/119801362 [CLCA3_4]; Kcnma1
- Calcium cation -> Ryr2
- Sct is linked to Sctr (relation type not given)
- Sctr -> Gnas/119814944 [GNAS]
- Gnas/119814944 [GNAS] -> Adcy1 group (Adcy1, Adcy2, Adcy3, Adcy4, Adcy5, Adcy6, Adcy7, Adcy8, Adcy9)
- Adcy1 group -> 3',5'-Cyclic AMP
- 3',5'-Cyclic AMP -> Kcnma1; Cftr (indirect effect)

## Genes
- Pla2g12a (119801009): group XIIA secretory phospholipase A2 isoform X1 [K01047; EC 3.1.1.4]
- Pla2g3 (119805938): LOW QUALITY PROTEIN: group 3 secretory phospholipase A2 [K01047; EC 3.1.1.4]
- 119813715: group 10 secretory phospholipase A2 [K01047; EC 3.1.1.4]
- Pla2g5 (119816644): phospholipase A2 group V isoform X1 [K01047; EC 3.1.1.4]
- 119816645: phospholipase A2, membrane associated-like [K01047; EC 3.1.1.4]
- Pla2g2a (119816646): phospholipase A2, membrane associated [K01047; EC 3.1.1.4]
- Pla2g2d (119817592): group IID secretory phospholipase A2 [K01047; EC 3.1.1.4]
- Pla2g2c (119817994): LOW QUALITY PROTEIN: putative inactive group IIC secretory phospholipase A2 [K01047; EC 3.1.1.4]
- Pla2g2e (119818020): group IIE secretory phospholipase A2 [K01047; EC 3.1.1.4]
- Pla2g2f (119818021): group IIF secretory phospholipase A2 [K01047; EC 3.1.1.4]
- Pla2g12b (119822429): group XIIB secretory phospholipase A2-like protein isoform X1 [K01047; EC 3.1.1.4]
- Pla2g1b (119824422): phospholipase A2 [K01047; EC 3.1.1.4]
- 119800653: alpha-amylase [K01176; EC 3.2.1.1]
- 119800654: alpha-amylase [K01176; EC 3.2.1.1]
- 119800675: alpha-amylase [K01176; EC 3.2.1.1]
- 119800909: alpha-amylase [K01176; EC 3.2.1.1]
- 119800917: alpha-amylase [K01176; EC 3.2.1.1]
- 119801273: alpha-amylase [K01176; EC 3.2.1.1]
- Cd38 (119804718): ADP-ribosyl cyclase/cyclic ADP-ribose hydrolase 1 [K01242; EC 3.2.2.6, 2.4.99.20]
- Cpb1 (119826800): carboxypeptidase B [K01291; EC 3.4.17.2]
- Cpa2 (119806851): carboxypeptidase A2 [K01298; EC 3.4.17.15]
- Cpb2 (119800387): carboxypeptidase B2 [K01300; EC 3.4.17.20]
- 119802244: chymotrypsinogen B [K01310; EC 3.4.21.1]
- 119806814: trypsin-4 isoform X1 [K01312; EC 3.4.21.4]
- 119806815: anionic trypsin-2-like isoform X1 [K01312; EC 3.4.21.4]
- 119806817: anionic trypsin-2-like isoform X1 [K01312; EC 3.4.21.4]
- 119806819: cationic trypsin-3 [K01312; EC 3.4.21.4]
- 119806820: anionic trypsin-2-like [K01312; EC 3.4.21.4]
- 119806822: anionic trypsin-2-like isoform X1 [K01312; EC 3.4.21.4]
- 119806823: anionic trypsin-2-like [K01312; EC 3.4.21.4]
- Prss2 (119806824): trypsin-2 [K01312; EC 3.4.21.4]
- 119806826: cationic trypsin-3-like [K01312; EC 3.4.21.4]
- 119806827: trypsin V-A-like [K01312; EC 3.4.21.4]
- 119806828: trypsin V-A-like [K01312; EC 3.4.21.4]
- 119806832: trypsin-4-like [K01312; EC 3.4.21.4]
- 119817658: chymotrypsin-like elastase family member 3B [K01345; EC 3.4.21.70]
- 119817620: chymotrypsin-like elastase family member 2A [K01346; EC 3.4.21.71]
- Fxyd2 (119810306): sodium/potassium-transporting ATPase subunit gamma [K01538]
- Atp1a1 (119800782): sodium/potassium-transporting ATPase subunit alpha-1 [K01539; EC 7.2.2.13]
- Atp1a3 (119821857): sodium/potassium-transporting ATPase subunit alpha-3 [K01539; EC 7.2.2.13]
- Atp1a2 (119827396): sodium/potassium-transporting ATPase subunit alpha-2 [K01539; EC 7.2.2.13]
- 119827400: sodium/potassium-transporting ATPase subunit alpha-4 [K01539; EC 7.2.2.13]
- Atp1b4 (119805430): protein ATP1B4 isoform X1 [K01540]
- Atp1b3 (119810268): LOW QUALITY PROTEIN: sodium/potassium-transporting ATPase subunit beta-3 [K01540]
- Atp1b2 (119812661): sodium/potassium-transporting ATPase subunit beta-2 [K01540]
- Atp1b1 (119827292): sodium/potassium-transporting ATPase subunit beta-1 [K01540]
- Prkca (119812144): protein kinase C alpha type [K02677; EC 2.7.11.13]
- Chrm3 (119816034): muscarinic acetylcholine receptor M3 isoform X1 [K04131]
- Cckar (119801999): cholecystokinin receptor type A [K04194]
- Rap1a (119800929): ras-related protein Rap-1A [K04353]
- 119814535: Ras-related C3 botulinum toxin substrate 1 [K04392]
- Rac1 (119824999): ras-related C3 botulinum toxin substrate 1 isoform X1 [K04392]
- 119807840: Ras homolog gene family, member A [K04513]
- Rhoa (119810493): transforming protein RhoA [K04513]
- Sctr (119827240): secretin receptor [K04588]
- Gnas (119814107): guanine nucleotide-binding protein G(s) subunit alpha isoforms XLas isoform X1 [K04632]
- 119814944: guanine nucleotide-binding protein G(s) subunit alpha [K04632]
- 119812597: guanine nucleotide-binding protein G(q) subunit alpha [K04634]
- Kcnq1 (119817924): potassium voltage-gated channel subfamily KQT member 1 isoform X1 [K04926]
- Kcnma1 (119800438): potassium large conductance calcium-activated channel subfamily M alpha member 1 [K04936]
- Itpr1 (119806390): inositol 1,4,5-trisphosphate receptor type 1 isoform X1 [K04958]
- Itpr2 (119806213): LOW QUALITY PROTEIN: inositol 1,4,5-trisphosphate receptor type 2 [K04959]
- Itpr3 (119823109): inositol 1,4,5-trisphosphate receptor type 3 [K04960]
- Ryr2 (119817089): ryanodine receptor 2 [K04962]
- Trpc1 (119809948): transient receptor potential cation channel subfamily C member 1 [K04964]
- Clca1 (119800697): calcium-activated chloride channel regulator 1 [K05027]
- Clca2 (119801399): calcium-activated chloride channel regulator 2 [K05028]
- 119801362: calcium-activated chloride channel regulator 4A-like isoform X1 [K05030]
- Cftr (119807517): cystic fibrosis transmembrane conductance regulator [K05031; EC 5.6.1.6]
- Cck (119808769): cholecystokinin [K05226]
- Sct (119804778): secretin [K05263]
- Slc9a1 (119817666): sodium/hydrogen exchanger 1 [K05742]
- Atp2b1 (119803270): plasma membrane calcium-transporting ATPase 1 isoform X1 [K05850; EC 7.2.2.10]
- Atp2b3 (119804770): plasma membrane calcium-transporting ATPase 3 isoform X1 [K05850; EC 7.2.2.10]
- Atp2b2 (119806733): plasma membrane calcium-transporting ATPase 2 isoform X1 [K05850; EC 7.2.2.10]
- Atp2b4 (119827236): plasma membrane calcium-transporting ATPase 4 isoform X1 [K05850; EC 7.2.2.10]
- Atp2a3 (119813074): sarcoplasmic/endoplasmic reticulum calcium ATPase 3 isoform X1 [K05853; EC 7.2.2.10]
- Atp2a2 (119824551): sarcoplasmic/endoplasmic reticulum calcium ATPase 2 [K05853; EC 7.2.2.10]
- Atp2a1 (119826284): sarcoplasmic/endoplasmic reticulum calcium ATPase 1 isoform X1 [K05853; EC 7.2.2.10]
- Plcb2 (119814344): 1-phosphatidylinositol 4,5-bisphosphate phosphodiesterase beta-2 isoform X1 [K05858; EC 3.1.4.11]
- Plcb1 (119814366): 1-phosphatidylinositol 4,5-bisphosphate phosphodiesterase beta-1 isoform X1 [K05858; EC 3.1.4.11]
- Plcb4 (119814933): 1-phosphatidylinositol 4,5-bisphosphate phosphodiesterase beta-4 [K05858; EC 3.1.4.11]
- Plcb3 (119824882): 1-phosphatidylinositol 4,5-bisphosphate phosphodiesterase beta-3 [K05858; EC 3.1.4.11]
- Rap1b (119803252): ras-related protein Rap-1b [K07836]
- Rab3d (119809690): Ras-related protein Rab-3D [K07884]
- Rab27b (119814122): Ras-related protein Rab-27B [K07886]
- Rab8a (119813322): ras-related protein Rab-8A [K07901]
- Rab11a (119809549): ras-related protein Rab-11A [K07904]
- Adcy1 (119800365): adenylate cyclase type 1 [K08041; EC 4.6.1.1]
- Adcy2 (119809754): adenylate cyclase type 2 [K08042; EC 4.6.1.1]
- Adcy3 (119807554): adenylate cyclase type 3 isoform X1 [K08043; EC 4.6.1.1]
- Adcy4 (119800380): adenylate cyclase type 4 [K08044; EC 4.6.1.1]
- Adcy5 (119824190): adenylate cyclase type 5 [K08045; EC 4.6.1.1]
- Adcy6 (119822579): adenylate cyclase type 6 isoform X1 [K08046; EC 4.6.1.1]
- Adcy7 (119801694): adenylate cyclase type 7 isoform X1 [K08047; EC 4.6.1.1]
- Adcy8 (119823121): adenylate cyclase type 8 isoform X1 [K08048; EC 4.6.1.1]
- Adcy9 (119811771): adenylate cyclase type 9 isoform X1 [K08049; EC 4.6.1.1]
- Cpa1 (119807419): carboxypeptidase A1 [K08779; EC 3.4.17.1]
- Cpa3 (119826762): mast cell carboxypeptidase A [K08780; EC 3.4.17.1]
- Ctrl (119802032): chymotrypsin-like protease CTRL-1 [K09632; EC 3.4.21.-]
- Slc12a2 (119814382): LOW QUALITY PROTEIN: solute carrier family 12 member 2 [K10951]
- Cel (119819375): LOW QUALITY PROTEIN: bile salt-activated lipase [K12298; EC 3.1.1.3, 3.1.1.13]
- Slc4a4 (119804386): solute carrier family 4 (sodium bicarbonate cotransporter), member 4 [K13575]
- Slc4a2 (119806639): solute carrier family 4 (anion exchanger), member 2 [K13855]
- 119822394: pancreatic lipase-related protein 1 [K14074; EC 3.1.1.3]
- 119822998: pancreatic lipase-related protein 2 [K14075; EC 3.1.1.3]
- Tpcn2 (119800160): two pore calcium channel protein 2 isoform X1 [K14077]
- Slc26a3 (119819224): solute carrier family 26 (chloride anion exchanger), member 3 [K14078]
- Bst1 (119803349): ADP-ribosyl cyclase 2 [K18152; EC 3.2.2.6, 2.4.99.20]
- 119800670: carbonic anhydrase 2 [K18245; EC 4.2.1.1]
- Ca2 (119826287): carbonic anhydrase 2 [K18245; EC 4.2.1.1]
- Prkcb (119822917): protein kinase C beta type isoform X1 [K19662; EC 2.7.11.13]
- Prkcg (119820784): protein kinase C gamma type [K19663; EC 2.7.11.13]
